Synthesis of Ketone Bodies

Organism: Drosophila melanogaster
Source: Reactome R-DME-77111; GO: ketone body biosynthetic process (GO:0046951)

Inferred computationally, by protein orthology, from the curated human pathway; names of forms and residue numbers follow that pathway's proteins.

Part of: Ketone body metabolism

References, PMID: 21479626

Steps, following the curated links (steps without a link are placed after those that make their inputs):

Step 1. ACSS3 ligates CoA to CH3COO-
Equation: CoA + ATP + CH3COO- → Ac-CoA + PPi + AMP
Location: mitochondrial matrix
Enzyme or catalyst: ACSS3 (CG6432), acetyl-CoA synthetase activity (EC 6.2.1.1)
Where:
  CoA = coenzyme A(4-)
  CH3COO- = acetate
  Ac-CoA = acetyl-CoA(4-)
References, PMID: 17762044
Followed by: step 2

Step 2. 2 acetyl-CoA <=> acetoacetyl-CoA + CoA
Equation: 2 Ac-CoA → CoA + ACA-CoA
Location: mitochondrial matrix
Enzyme or catalyst: ACAT1 tetramer, acetyl-CoA C-acetyltransferase activity (EC 2.3.1.9)
Where:
  ACA-CoA = acetoacetyl-CoA(4-)
  ACAT1 tetramer = complex of 4 ACAT1(35-427)
References, PMID: 3709573
Followed by: step 3

Step 3. acetoacetyl-CoA+acetyl-CoA => HMG-CoA + CoASH
Equation: Ac-CoA + ACA-CoA → CoA + HMG CoA
Location: mitochondrial matrix
Enzyme or catalyst: HMGCS2 (Hmgs), hydroxymethylglutaryl-CoA synthase activity (EC 2.3.3.10)
Where:
  HMG CoA = (3S)-3-hydroxy-3-methylglutaryl-CoA
References, PMID: 11479731
Followed by: step 4

Step 4. HMG CoA => acetoacetic acid + acetyl CoA
Equation: HMG CoA → Ac-CoA + ACA
Location: mitochondrial matrix
Enzyme or catalyst: HMGCL dimer, hydroxymethylglutaryl-CoA lyase activity (EC 4.1.3.4)
Where:
  ACA = acetoacetic acid
  HMGCL dimer = complex of 2 HMGCL
References, PMID: 8440722
Followed by: step 5

Step 5. Reduction of Acetoacetate to beta-Hydroxybutyrate
Equation: NADH + H+ + ACA → bHBA + NAD
Location: mitochondrial matrix
Enzyme or catalyst: BDH1 tetramer, 3-hydroxybutyrate dehydrogenase activity (EC 1.1.1.30)
Where:
  bHBA = (R)-3-hydroxybutyric acid
  BDH1 tetramer = complex of 4 sro
References, PMID: 1639787

Step 6. HMGCLL1:Mg2+ cleaves bHMG-CoA to Ac-CoA and ACA
Equation: HMG-CoA → ACA + Ac-CoA
Location: cytosol
Enzyme or catalyst: HMGCLL1:Mg2+, hydroxymethylglutaryl-CoA lyase activity (EC 4.1.3.4)
Where:
  HMG-CoA = (3S)-3-hydroxy-3-methylglutaryl-CoA(5-)
  HMGCLL1:Mg2+ = complex of Hmgcl, Mg2+
References, PMID: 22847177, 22865860

Genes (5): Acat1, CG6432, Hmgcl, Hmgs, sro